DUMP biosynthesis in Melaminivora alkalimesophila

Class: Pyrimidine metabolism. Proteins placed by automatic annotation (unreviewed entries).

Sub-pathway: dUMP from dCTP (dUTP route)
Step 1 of 2: dCTP deaminase (EC 3.5.4.13). Genes: dcd (DFR36_101383, A0A317RF81)
  dCTP + H2O + H(+) = dUTP + NH4(+) [RHEA:22680]
Step 2 of 2: dUTP diphosphatase (EC 3.6.1.23). Genes: dut (DFR36_101269, A0A317RJX1)
  dUTP + H2O = dUMP + diphosphate + H(+) [RHEA:10248]
